Acetyl-CoA biosynthesis in Methanosarcina flavescens

Class: Metabolic intermediate biosynthesis. Proteins placed by automatic annotation (unreviewed entries).

Sub-pathway: acetyl-CoA from acetate
Step 1 of 2: acetate kinase (EC 2.7.2.1). Genes: ackA (AOB57_011255, A0A660HTW1)
  acetate + ATP = acetyl phosphate + ADP [RHEA:11352]
